Organism: Alkalilimnicola ehrlichii. Proteins placed by automatic annotation (unreviewed entries).

Sub-pathway: chorismate from D-erythrose 4-phosphate and phosphoenolpyruvate
Step 1 of 7: 3-deoxy-7-phosphoheptulonate synthase (EC 2.5.1.54). Genes: CAL65_01155 (A0A3E0X4H0)
  D-erythrose 4-phosphate + phosphoenolpyruvate + H2O = 7-phospho-2-dehydro-3-deoxy-D-arabino-heptonate + phosphate [RHEA:14717]
Step 2 of 7: 3-dehydroquinate synthase (EC 4.2.3.4). Genes: aroB (CAL65_02000, A0A3E0X1M6)
  7-phospho-2-dehydro-3-deoxy-D-arabino-heptonate = 3-dehydroquinate + phosphate [RHEA:21968]
Step 3 of 7: 3-dehydroquinate dehydratase (EC 4.2.1.10). Genes: aroQ (CAL65_09345, A0A3E0WZZ9)
  3-dehydroquinate = 3-dehydroshikimate + H2O [RHEA:21096]
Step 4 of 7: shikimate dehydrogenase (NADP(+)) (EC 1.1.1.25). Genes: aroE (CAL65_02055, A0A3E0X4V6)
  shikimate + NADP(+) = 3-dehydroshikimate + NADPH + H(+) [RHEA:17737]
Step 5 of 7: shikimate kinase (EC 2.7.1.71). Genes: aroK (CAL65_01995, A0A3E0X3E4)
  shikimate + ATP = 3-phosphoshikimate + ADP + H(+) [RHEA:13121]
Step 6 of 7: 3-phosphoshikimate 1-carboxyvinyltransferase (EC 2.5.1.19). Genes: aroA (CAL65_17265, A0A3E0WNG7)
  3-phosphoshikimate + phosphoenolpyruvate = 5-O-(1-carboxyvinyl)-3-phosphoshikimate + phosphate [RHEA:21256]

Pathway: chorismate biosynthesis (metabolic intermediate biosynthesis) in Alkalilimnicola ehrlichii.
